MapMan bin: Protein modification > targeting peptide maturation > plastid > plastidial protease (EGY)
Species: Citrus clementina
Database: MapMan bin assignment (PLAZA 5.0)
Identifier: 18.11.3.1
Parent bin: Protein modification > targeting peptide maturation > plastid

Genes assigned to this bin (2):
- LOC18043413 (probable zinc metalloprotease EGY2, chloroplastic)
- LOC18050185 (probable zinc metalloprotease EGY1, chloroplastic)
